Organism: Clostridium porci. Proteins placed by automatic annotation (unreviewed entries).

Sub-pathway: sn-glycerol 3-phosphate from glycerol
Step 1 of 1: glycerol kinase (EC 2.7.1.30). Genes: glpK (FYJ39_03500, A0A7X2TC95)
  glycerol + ATP = sn-glycerol 3-phosphate + ADP + H(+) [RHEA:21644]

Pathway: glycerol degradation via glycerol kinase pathway (polyol metabolism) in Clostridium porci.
